# Lipid metabolism > lipid degradation > fatty acid degradation > core beta-oxidation

Organism: Spirodela polyrhiza
Source: MapMan bin assignment (PLAZA 5.0)

Lipid metabolism > lipid degradation > fatty acid degradation > core beta-oxidation > acyl CoA oxidase (ACX) (3):
- Spipo14G0024600
- Spipo20G0028000
- Spipo23G0036400

Lipid metabolism > lipid degradation > fatty acid degradation > core beta-oxidation > multifunctional enzyme (MFP) (2):
Spipo3G0033000, Spipo14G0018200

Lipid metabolism > lipid degradation > fatty acid degradation > core beta-oxidation > 3-ketoacyl-CoA thiolase (KAT) (1):
Spipo1G0017800

Identifier: 5.7.3.2
Parent bin: Lipid metabolism > lipid degradation > fatty acid degradation
Child terms with annotated genes: Lipid metabolism > lipid degradation > fatty acid degradation > core beta-oxidation > acyl CoA oxidase (ACX) (3); Lipid metabolism > lipid degradation > fatty acid degradation > core beta-oxidation > multifunctional enzyme (MFP) (2); Lipid metabolism > lipid degradation > fatty acid degradation > core beta-oxidation > 3-ketoacyl-CoA thiolase (KAT) (1)
